Organism: Nitrospirillum iridis. Proteins placed by automatic annotation (unreviewed entries).

Sub-pathway: IMP from 5-formamido-1-(5-phospho-D-ribosyl)imidazole-4-carboxamide
Step 1 of 1: IMP cyclohydrolase (EC 3.5.4.10); phosphoribosylaminoimidazolecarboxamide formyltransferase (EC 2.1.2.3). Genes: purH (FHS74_004631, A0A7X0B1J8)
  IMP + H2O = 5-formamido-1-(5-phospho-D-ribosyl)imidazole-4-carboxamide [RHEA:18445]
  (6R)-10-formyltetrahydrofolate + 5-amino-1-(5-phospho-beta-D-ribosyl)imidazole-4-carboxamide = 5-formamido-1-(5-phospho-D-ribosyl)imidazole-4-carboxamide + (6S)-5,6,7,8-tetrahydrofolate [RHEA:22192]

Sub-pathway: N(1)-(5-phospho-D-ribosyl)glycinamide from 5-phospho-alpha-D-ribose 1-diphosphate
Step 1 of 2: amidophosphoribosyltransferase (EC 2.4.2.14). Genes: purF (FHS74_005582, A0A7X0B3C9)
  5-phospho-beta-D-ribosylamine + L-glutamate + diphosphate = 5-phospho-alpha-D-ribose 1-diphosphate + L-glutamine + H2O [RHEA:14905]
Step 2 of 2: phosphoribosylamine--glycine ligase (EC 6.3.4.13). Genes: purD (FHS74_000101, A0A7X0EAK3)
  5-phospho-beta-D-ribosylamine + glycine + ATP = N(1)-(5-phospho-beta-D-ribosyl)glycinamide + ADP + phosphate + H(+) [RHEA:17453]

Sub-pathway: N(2)-formyl-N(1)-(5-phospho-D-ribosyl)glycinamide from N(1)-(5-phospho-D-ribosyl)glycinamide (10-formyl THF route)
Step 1 of 1: phosphoribosylglycinamide formyltransferase 1 (EC 2.1.2.2). Genes: purN (FHS74_002372, A0A7X0AX98)
  N(1)-(5-phospho-beta-D-ribosyl)glycinamide + (6R)-10-formyltetrahydrofolate = N(2)-formyl-N(1)-(5-phospho-beta-D-ribosyl)glycinamide + (6S)-5,6,7,8-tetrahydrofolate + H(+) [RHEA:15053]

Sub-pathway: N(2)-formyl-N(1)-(5-phospho-D-ribosyl)glycinamide from N(1)-(5-phospho-D-ribosyl)glycinamide (formate route)
Step 1 of 1: phosphoribosylglycinamide formyltransferase 2 (EC 6.3.1.21). Genes: purT (FHS74_004979, A0A7X0B2A8)
  N(1)-(5-phospho-beta-D-ribosyl)glycinamide + formate + ATP = N(2)-formyl-N(1)-(5-phospho-beta-D-ribosyl)glycinamide + ADP + phosphate + H(+) [RHEA:24829]

Sub-pathway: 5-amino-1-(5-phospho-D-ribosyl)imidazole from N(2)-formyl-N(1)-(5-phospho-D-ribosyl)glycinamide
Step 1 of 2: phosphoribosylformylglycinamidine synthase (EC 6.3.5.3). Genes: purS (FHS74_004031, A0A7X0B0D2), purL (FHS74_000648, A0A7X0EAZ8)
  N(2)-formyl-N(1)-(5-phospho-beta-D-ribosyl)glycinamide + L-glutamine + ATP + H2O = 2-formamido-N(1)-(5-O-phospho-beta-D-ribosyl)acetamidine + L-glutamate + ADP + phosphate + H(+) [RHEA:17129]
Step 1 of 2: phosphoribosylformylglycinamidine synthase (EC 6.3.5.3); glutaminase (EC 3.5.1.2). Genes: purQ (FHS74_000649, A0A7X0EB23)
  N(2)-formyl-N(1)-(5-phospho-beta-D-ribosyl)glycinamide + L-glutamine + ATP + H2O = 2-formamido-N(1)-(5-O-phospho-beta-D-ribosyl)acetamidine + L-glutamate + ADP + phosphate + H(+) [RHEA:17129]
  L-glutamine + H2O = L-glutamate + NH4(+) [RHEA:15889]
Step 2 of 2: phosphoribosylformylglycinamidine cyclo-ligase (EC 6.3.3.1). Genes: purM (FHS74_002371, A0A7X0AZX8)
  2-formamido-N(1)-(5-O-phospho-beta-D-ribosyl)acetamidine + ATP = 5-amino-1-(5-phospho-beta-D-ribosyl)imidazole + ADP + phosphate + H(+) [RHEA:23032]

Sub-pathway: 5-amino-1-(5-phospho-D-ribosyl)imidazole-4-carboxylate from 5-amino-1-(5-phospho-D-ribosyl)imidazole (N5-CAIR route)
Step 1 of 2: 5-(carboxyamino)imidazole ribonucleotide synthase (EC 6.3.4.18). Genes: purK (FHS74_000426, A0A7X0ATN8)
  5-amino-1-(5-phospho-beta-D-ribosyl)imidazole + hydrogencarbonate + ATP = 5-carboxyamino-1-(5-phospho-D-ribosyl)imidazole + ADP + phosphate + 2 H(+) [RHEA:19317]
Step 2 of 2: 5-(carboxyamino)imidazole ribonucleotide mutase (EC 5.4.99.18). Genes: purE (FHS74_000425, A0A7X0ATM1)
  5-carboxyamino-1-(5-phospho-D-ribosyl)imidazole + H(+) = 5-amino-1-(5-phospho-D-ribosyl)imidazole-4-carboxylate [RHEA:13193]

Sub-pathway: 5-amino-1-(5-phospho-D-ribosyl)imidazole-4-carboxamide from 5-amino-1-(5-phospho-D-ribosyl)imidazole-4-carboxylate
Step 1 of 2: phosphoribosylaminoimidazolesuccinocarboxamide synthase (EC 6.3.2.6). Genes: purC (FHS74_004032, A0A7X0B0F0), purC (FHS74_004978, A0A7X0B261)
  5-amino-1-(5-phospho-D-ribosyl)imidazole-4-carboxylate + L-aspartate + ATP = (2S)-2-[5-amino-1-(5-phospho-beta-D-ribosyl)imidazole-4-carboxamido]succinate + ADP + phosphate + 2 H(+) [RHEA:22628]
Step 2 of 2: adenylosuccinate lyase (EC 4.3.2.2). Genes: FHS74_004035 (A0A7X0B1W0)
  (2S)-2-[5-amino-1-(5-phospho-beta-D-ribosyl)imidazole-4-carboxamido]succinate = 5-amino-1-(5-phospho-beta-D-ribosyl)imidazole-4-carboxamide + fumarate [RHEA:23920]
  N(6)-(1,2-dicarboxyethyl)-AMP = fumarate + AMP [RHEA:16853]

Sub-pathway: formate from 10-formyl-5,6,7,8-tetrahydrofolate
Step 1 of 1: formyltetrahydrofolate deformylase (EC 3.5.1.10). Genes: purU (FHS74_001452, A0A7X0AWB7), purU (FHS74_005840, A0A7X0EHK6)
  (6R)-10-formyltetrahydrofolate + H2O = (6S)-5,6,7,8-tetrahydrofolate + formate + H(+) [RHEA:19833]

Pathway: IMP biosynthesis via de novo pathway (purine metabolism) in Nitrospirillum iridis.
